# Phenylalanine, tyrosine and tryptophan biosynthesis - Chlamydia trachomatis A2497
KEGG pathway cra00400
Organism: Chlamydia trachomatis A2497 (Prokaryotes > Bacteria > Chlamydiota > Chlamydia)
The steps and any description are KEGG's general ones. This genome's genes are matched to them by orthology.
Class: Metabolism > Amino acid metabolism

Shikimate pathway, phosphoenolpyruvate + erythrose-4P => chorismate (module M00022, complete in this genome):
Step 1: Phosphoenolpyruvate + D-Erythrose 4-phosphate => 2-Dehydro-3-deoxy-D-arabino-heptonate 7-phosphate. Phosphoenolpyruvate + D-Erythrose 4-phosphate + H2O <=> 2-Dehydro-3-deoxy-D-arabino-heptonate 7-phosphate + Orthophosphate (R01826, EC 2.5.1.54). Catalysed by 3-deoxy-7-phosphoheptulonate synthase: CTO_0416.
Step 2: 2-Dehydro-3-deoxy-D-arabino-heptonate 7-phosphate => 3-Dehydroquinate. 2-Dehydro-3-deoxy-D-arabino-heptonate 7-phosphate <=> 3-Dehydroquinate + Orthophosphate (R03083, EC 4.2.3.4). Catalysed by 3-dehydroquinate synthase: CTO_0401.
Step 3: 3-Dehydroquinate <=> 3-Dehydroshikimate. 3-Dehydroquinate <=> 3-Dehydroshikimate + H2O (R03084, EC 4.2.1.10). Catalysed by 3-dehydroquinate dehydratase / shikimate dehydrogenase: CTO_0402.
Step 4: 3-Dehydroshikimate <=> Shikimate. Shikimate + NADP+ <=> 3-Dehydroshikimate + NADPH + H+ (R02413, EC 1.1.1.25). Catalysed by 3-dehydroquinate dehydratase / shikimate dehydrogenase: CTO_0402.
Step 5: Shikimate => Shikimate 3-phosphate. ATP + Shikimate <=> ADP + Shikimate 3-phosphate (R02412, EC 2.7.1.71). Catalysed by shikimate kinase: CTO_0399.
Step 6: Shikimate 3-phosphate <=> 5-O-(1-Carboxyvinyl)-3-phosphoshikimate. Phosphoenolpyruvate + Shikimate 3-phosphate <=> Orthophosphate + 5-O-(1-Carboxyvinyl)-3-phosphoshikimate (R03460, EC 2.5.1.19). Catalysed by 3-phosphoshikimate 1-carboxyvinyltransferase: CTO_0398.
Step 7: 5-O-(1-Carboxyvinyl)-3-phosphoshikimate => Chorismate. 5-O-(1-Carboxyvinyl)-3-phosphoshikimate <=> Chorismate + Orthophosphate (R01714, EC 4.2.3.5). Catalysed by chorismate synthase: CTO_0400.

Further reactions:
* Indoleglycerol phosphate <=> L-Tryptophan. L-Serine + Indoleglycerol phosphate <=> L-Tryptophan + D-Glyceraldehyde 3-phosphate + H2O (R02722, EC 4.2.1.20). Catalysed by tryptophan synthase alpha chain: CTO_0186; tryptophan synthase beta chain: CTO_0184.
* Phenylpyruvate <=> L-Phenylalanine. L-Phenylalanine + 2-Oxoglutarate <=> Phenylpyruvate + L-Glutamate (R00694, EC 2.6.1.1). Catalysed by aspartate aminotransferase: CTO_0692.
* 3-(4-Hydroxyphenyl)pyruvate <=> L-Tyrosine. L-Tyrosine + 2-Oxoglutarate <=> 3-(4-Hydroxyphenyl)pyruvate + L-Glutamate (R00734, EC 2.6.1.1). Catalysed by aspartate aminotransferase: CTO_0692.
* Indoleglycerol phosphate <=> Indole. Indoleglycerol phosphate <=> Indole + D-Glyceraldehyde 3-phosphate (R02340, EC 4.2.1.20). Catalysed by tryptophan synthase alpha chain: CTO_0186; tryptophan synthase beta chain: CTO_0184.
* Indole => L-Tryptophan. L-Serine + Indole <=> L-Tryptophan + H2O (R00674, EC 4.2.1.20). Catalysed by tryptophan synthase alpha chain: CTO_0186; tryptophan synthase beta chain: CTO_0184.

Modules complete in this genome:
* Shikimate pathway, phosphoenolpyruvate + erythrose-4P => chorismate (M00022)
